# Protein biosynthesis > translation initiation > mRNA loading > eIF4F mRNA unwinding complex > component eIF4E

Organism: Digitaria exilis
Source: MapMan bin assignment (PLAZA 5.0)

Genes assigned to this bin (2):
- Dexi5A01G0040120
- Dexi5B01G0039800

Identifier: 17.4.2.3.1
Parent bin: Protein biosynthesis > translation initiation > mRNA loading > eIF4F mRNA unwinding complex
